# Polyketide sugar unit biosynthesis - Acidihalobacter prosperus
KEGG pathway aprs00523
Organism: Acidihalobacter prosperus (Prokaryotes > Bacteria > other Gammaproteobacteria > Acidihalobacter)
The steps and any description are KEGG's general ones. This genome's genes are matched to them by orthology.
Class: Metabolism > Metabolism of terpenoids and polyketides

dTDP-L-Rha biosynthesis, Glc-1P => dTDP-L-Rha (module M00793, complete in this genome):
1. D-Glucose 1-phosphate => dTDP-glucose. dTTP + D-Glucose 1-phosphate <=> Diphosphate + dTDP-glucose (R02328, EC 2.7.7.24). Catalysed by glucose-1-phosphate thymidylyltransferase: BI364_12450.
2. dTDP-glucose => dTDP-4-oxo-6-deoxy-D-glucose. dTDP-glucose <=> dTDP-4-oxo-6-deoxy-D-glucose + H2O (R06513, EC 4.2.1.46). Catalysed by dTDP-glucose 4,6-dehydratase: BI364_12425.
3. dTDP-4-oxo-6-deoxy-D-glucose <=> dTDP-4-dehydro-beta-L-rhamnose (R06514, EC 5.1.3.13). Catalysed by dTDP-4-dehydrorhamnose 3,5-epimerase: BI364_12445.
4. dTDP-4-dehydro-beta-L-rhamnose => dTDP-L-rhamnose. dTDP-L-rhamnose + NADP+ <=> dTDP-4-dehydro-beta-L-rhamnose + NADPH + H+ (R02777, EC 1.1.1.133). Catalysed by dTDP-4-dehydrorhamnose reductase: BI364_12440.

Modules complete in this genome:
dTDP-L-Rha biosynthesis, Glc-1P => dTDP-L-Rha (M00793)
